N(7)-methylguanine-tRNA biosynthesis in Citrifermentans bremense

Class: tRNA modification. Proteins placed by automatic annotation (unreviewed entries).

Member: tRNA (guanine(46)-N(7))-methyltransferase (EC 2.1.1.33). Genes: trmB (GEOBRER4_n1507, A0A6S6LZF6)
  guanosine(46) in tRNA + S-adenosyl-L-methionine = N(7)-methylguanosine(46) in tRNA + S-adenosyl-L-homocysteine [RHEA:42708]
